CoA synthesis in Lysinibacillus fusiformis ZC1
Subsystem of AGORA2 Lysinibacillus fusiformis ZC1, a genome-scale metabolic model of Lysinibacillus fusiformis ZC1, version 2.01. It holds 12 reactions and 13 genes.
Reactions are grouped by the subsystem they have in other AGORA2 strains.

1. acyl-carrier protein synthase, EC 2.7.8.7
   apoprotein + CoA → acyl carrier protein + H+ + adenosine 3,5-bismonophosphate(4-)  (cytoplasm)
   Genes: BFZC1_RS18845
   MetaNetX MNXR81542

2. ATP:Pantothenate 4-Phosphotransferase, EC 2.7.1.33
   ATP + pantetheine ⇌ ADP + H+ + Pantetheine 4-phosphate  (cytoplasm)
   Genes: 714961.3.2304_9.peg or 714961.3.757_8.peg
   MetaNetX MNXR5843

3. Phosphopantetheine Adenylyltransferase (Ec 2.7.7.3)
   ATP + H+ + Pantetheine 4-phosphate → Dephospho-CoA + Diphosphate  (cytoplasm)
   Genes: 714961.3.285_15.peg
   MetaNetX MNXR4514

4. Dephospho Coenzyme A Kinase, EC 2.7.1.24
   ATP + Dephospho-CoA → ADP + CoA + H+  (cytoplasm)
   Genes: 714961.3.1101_12.peg
   Rhea 18248; KEGG R00130; MetaNetX MNXR97762

5. 2 dehydropantoate formaldehyde lyase 3 methyl 2 oxobutanoate forming
   2-Dehydropantoate ⇌ 3-methyl-2-oxobutanoate + formaldehyde  (cytoplasm)
   Genes: BFZC1_RS04270
   MetaNetX MNXR7147

6. 3-methyl-2-oxobutanoate hydroxymethyltransferase, EC 2.1.2.11
   3-methyl-2-oxobutanoate + H2O + 5,10-Methylenetetrahydrofolate → 2-Dehydropantoate + 5,6,7,8-Tetrahydrofolate  (cytoplasm)
   Genes: 714961.3.4142.peg
   MetaNetX MNXR3626

7. 2-dehydropantoate 2-reductase, EC 1.1.1.169
   2-Dehydropantoate + H+ + NADPH → NADP+ + (R)-Pantoate  (cytoplasm)
   Genes: 714961.3.293.peg

8. pantothenate synthase, EC 6.3.2.1
   beta-alanine + ATP + (R)-Pantoate → AMP + H+ + (R)-Pantothenate + Diphosphate  (cytoplasm)
   Genes: 714961.3.4143.peg
   MetaNetX MNXR4088

9. Pantothenate Kinase, EC 2.7.1.33
   ATP + (R)-Pantothenate → D-4-Phosphopantothenate + ADP + H+  (cytoplasm)
   Genes: 714961.3.2304_9.peg or 714961.3.757_8.peg
   Rhea 16376; KEGG R03018; MetaNetX MNXR103050

10. Phosphopantothenate-Cysteine Ligase, EC 6.3.2.-, 6.3.2.5
   D-4-Phosphopantothenate + ATP + L-cysteine → N-((R)-4-Phosphopantothenoyl)-L-cysteine + AMP + H+ + Diphosphate  (cytoplasm)
   Genes: BFZC1_RS07405 or BFZC1_RS03825
   Rhea 25159; KEGG R04230; MetaNetX MNXR103120

11. Phosphopantothenoylcysteine Decarboxylase, EC 4.1.1.36
   N-((R)-4-Phosphopantothenoyl)-L-cysteine + H+ → CO2 + Pantetheine 4-phosphate  (cytoplasm)
   Genes: 714961.3.1530.peg
   Rhea 16796; KEGG R03269; MetaNetX MNXR103098

12. (R)-4-Phosphopantothenate:L-Cysteine Ligase Ec:6.3.2.5
   D-4-Phosphopantothenate + CTP + L-cysteine → N-((R)-4-Phosphopantothenoyl)-L-cysteine + CMP + H+ + Diphosphate  (cytoplasm)
   Genes: 714961.3.1530.peg or 714961.3.782.peg
   MetaNetX MNXR4400